Glycine biosynthesis in Candidatus Syntropharchaeum butanivorans

Class: Amino-acid biosynthesis. Proteins placed by automatic annotation (unreviewed entries).

Sub-pathway: glycine from L-serine
Step 1 of 1: glycine hydroxymethyltransferase (EC 2.1.2.1). Genes: glyA (SBU_000996, A0A1F2P437)
  (6R)-5,10-methylene-5,6,7,8-tetrahydrofolate + glycine + H2O = (6S)-5,6,7,8-tetrahydrofolate + L-serine [RHEA:15481]
